Clusters of the STRING functional association network
Organism: Sorghum bicolor

HIT-like domain, and RNA Polymerase I Transcription Initiation: A0A1B6PB01, A0A1B6PFV5, C5X1S5_SORBI, C5XN54_SORBI, C5Z254_SORBI
Mixed, incl. Translation machinery associated TMA7, and Transcriptional Coactivator p15 (PC4): A0A1B6P9G0, A0A1B6Q5M2, A0A1W0VUI4, C5WTD0_SORBI, C5XU82_SORBI, C5XVE0_SORBI, C5Y9Y1_SORBI, C5YUX9_SORBI
SRR1 domain, and Flowering: A0A1B6Q4S2, A0A1B6QJI4, A0A1W0W163, A0A1Z5R473, A0A1Z5RDV6, A0A1Z5REP3, C5WS28_SORBI, C5WTC4_SORBI, C5X8E5_SORBI, C5Z3U4_SORBI
bub1-bub3 complex, and Flowering: A0A1B6QJI4, A0A1Z5R473, C5WS28_SORBI, C5X8E5_SORBI, C5Z3U4_SORBI
Mixed, incl. SAGA-type complex, and Xyloglucan endotransglucosylase/hydrolase: A0A194YME8, A0A194YML2, A0A194YP83, A0A1B6PEU7, A0A1B6PEY9, A0A1B6PJT8, A0A1B6PU63, A0A1B6Q139, A0A1B6Q7W5, A0A1B6QFZ0, A0A1B6QJP8, A0A1W0VY79, A0A1W0W0N9, A0A1W0W4C5, A0A1W0W599, A0A1Z5R0F7, A0A1Z5R0K3, A0A1Z5R2P5, A0A1Z5R5L3, A0A1Z5R9E9, A0A1Z5RH95, A0A1Z5S6K9, A0A1Z5S6L8, A0A1Z5S785, C5WNQ8_SORBI, C5WQP4_SORBI, C5WVC1_SORBI, C5WWP0_SORBI, C5X037_SORBI, C5X0B4_SORBI, C5X2L3_SORBI, C5X4P0_SORBI, C5XC43_SORBI, C5XJU2_SORBI, C5XS19_SORBI, C5Y112_SORBI, C5Y1H4_SORBI, C5Y5D0_SORBI, C5Y918_SORBI, C5Y9J5_SORBI, C5YCA4_SORBI, C5YCA7_SORBI, C5YDV4_SORBI, C5YFH5_SORBI, C5YJD9_SORBI, C5YJE6_SORBI, C5YJV0_SORBI, C5YLJ4_SORBI, C5YPC4_SORBI, C5YQF9_SORBI, C5YWB3_SORBI, C5Z362_SORBI, C5Z5C3_SORBI, C5Z6N5_SORBI, C5Z8T2_SORBI, C5Z8T3_SORBI, C5Z8T4_SORBI, C5Z8T5_SORBI
Mixed, incl. SAGA-type complex, and Xyloglucan endotransglucosylase/hydrolase: A0A194YME8, A0A194YML2, A0A194YP83, A0A1B6PEU7, A0A1B6PEY9, A0A1B6PJT8, A0A1B6Q139, A0A1B6Q7W5, A0A1B6QFZ0, A0A1B6QJP8, A0A1W0VY79, A0A1W0W0N9, A0A1W0W4C5, A0A1W0W599, A0A1Z5R0F7, A0A1Z5R0K3, A0A1Z5R2P5, A0A1Z5R5L3, A0A1Z5R9E9, A0A1Z5RH95, A0A1Z5S6K9, A0A1Z5S6L8, A0A1Z5S785, C5WNQ8_SORBI, C5WQP4_SORBI, C5WVC1_SORBI, C5WWP0_SORBI, C5X037_SORBI, C5X0B4_SORBI, C5X2L3_SORBI, C5X4P0_SORBI, C5XC43_SORBI, C5XJU2_SORBI, C5XS19_SORBI, C5Y112_SORBI, C5Y1H4_SORBI, C5Y5D0_SORBI, C5Y918_SORBI, C5Y9J5_SORBI, C5YCA4_SORBI, C5YCA7_SORBI, C5YDV4_SORBI, C5YFH5_SORBI, C5YJD9_SORBI, C5YJV0_SORBI, C5YQF9_SORBI, C5YWB3_SORBI, C5Z362_SORBI, C5Z5C3_SORBI, C5Z6N5_SORBI, C5Z8T2_SORBI, C5Z8T3_SORBI, C5Z8T4_SORBI
Mixed, incl. SAGA-type complex, and Xyloglucan:xyloglucosyl transferase activity: A0A194YME8, A0A194YML2, A0A194YP83, A0A1B6PJT8, A0A1B6Q139, A0A1B6Q7W5, A0A1B6QFZ0, A0A1B6QJP8, A0A1W0VY79, A0A1W0W0N9, A0A1W0W4C5, A0A1W0W599, A0A1Z5R0F7, A0A1Z5R0K3, A0A1Z5R2P5, A0A1Z5R5L3, A0A1Z5R9E9, A0A1Z5RH95, A0A1Z5S6K9, A0A1Z5S6L8, A0A1Z5S785, C5WNQ8_SORBI, C5WVC1_SORBI, C5WWP0_SORBI, C5X037_SORBI, C5X0B4_SORBI, C5X2L3_SORBI, C5X4P0_SORBI, C5XJU2_SORBI, C5XS19_SORBI, C5Y112_SORBI, C5Y1H4_SORBI, C5Y5D0_SORBI, C5Y918_SORBI, C5Y9J5_SORBI, C5YCA7_SORBI, C5YDV4_SORBI, C5YFH5_SORBI, C5YJD9_SORBI, C5YJV0_SORBI, C5YQF9_SORBI, C5YWB3_SORBI, C5Z362_SORBI, C5Z5C3_SORBI, C5Z6N5_SORBI, C5Z8T2_SORBI, C5Z8T3_SORBI, C5Z8T4_SORBI
Mixed, incl. SAGA-type complex, and Glycoside hydrolase, family 16, active site: A0A194YME8, A0A194YP83, A0A1B6PJT8, A0A1B6Q139, A0A1B6Q7W5, A0A1B6QFZ0, A0A1B6QJP8, A0A1W0VY79, A0A1W0W0N9, A0A1W0W599, A0A1Z5R0F7, A0A1Z5R0K3, A0A1Z5R2P5, A0A1Z5R5L3, A0A1Z5RH95, A0A1Z5S6K9, A0A1Z5S6L8, A0A1Z5S785, C5WNQ8_SORBI, C5WVC1_SORBI, C5WWP0_SORBI, C5X037_SORBI, C5X0B4_SORBI, C5X2L3_SORBI, C5X4P0_SORBI, C5XJU2_SORBI, C5XS19_SORBI, C5Y112_SORBI, C5Y1H4_SORBI, C5Y5D0_SORBI, C5Y918_SORBI, C5Y9J5_SORBI, C5YCA7_SORBI, C5YDV4_SORBI, C5YFH5_SORBI, C5YQF9_SORBI, C5YWB3_SORBI, C5Z362_SORBI, C5Z5C3_SORBI, C5Z6N5_SORBI, C5Z8T2_SORBI, C5Z8T3_SORBI, C5Z8T4_SORBI
Mixed, incl. SAGA-type complex, and Positive regulation of histone acetylation: A0A194YME8, A0A194YP83, A0A1B6PJT8, A0A1B6Q139, A0A1B6Q7W5, A0A1B6QFZ0, A0A1B6QJP8, A0A1W0VY79, A0A1W0W0N9, A0A1W0W599, A0A1Z5R0K3, A0A1Z5R2P5, A0A1Z5R5L3, A0A1Z5RH95, A0A1Z5S6K9, A0A1Z5S6L8, A0A1Z5S785, C5WNQ8_SORBI, C5WVC1_SORBI, C5WWP0_SORBI, C5X037_SORBI, C5X0B4_SORBI, C5X4P0_SORBI, C5XJU2_SORBI, C5Y112_SORBI, C5Y1H4_SORBI, C5Y5D0_SORBI, C5Y918_SORBI, C5Y9J5_SORBI, C5YCA7_SORBI, C5YDV4_SORBI, C5YFH5_SORBI, C5YQF9_SORBI, C5YWB3_SORBI, C5Z362_SORBI, C5Z6N5_SORBI, C5Z8T3_SORBI, C5Z8T4_SORBI
Mixed, incl. SAGA-type complex, and Positive regulation of histone acetylation: A0A194YME8, A0A194YP83, A0A1B6PJT8, A0A1B6Q139, A0A1B6Q7W5, A0A1B6QFZ0, A0A1B6QJP8, A0A1W0VY79, A0A1W0W0N9, A0A1W0W599, A0A1Z5R0K3, A0A1Z5R2P5, A0A1Z5R5L3, A0A1Z5RH95, A0A1Z5S6K9, A0A1Z5S6L8, A0A1Z5S785, C5WNQ8_SORBI, C5WWP0_SORBI, C5X037_SORBI, C5X0B4_SORBI, C5X4P0_SORBI, C5XJU2_SORBI, C5Y112_SORBI, C5Y1H4_SORBI, C5Y918_SORBI, C5Y9J5_SORBI, C5YCA7_SORBI, C5YDV4_SORBI, C5YQF9_SORBI, C5YWB3_SORBI, C5Z362_SORBI, C5Z6N5_SORBI
Mixed, incl. SAGA-type complex, and Positive regulation of histone acetylation: A0A1B6PJT8, A0A1B6Q139, A0A1B6Q7W5, A0A1B6QFZ0, A0A1B6QJP8, A0A1W0VY79, A0A1W0W0N9, A0A1W0W599, A0A1Z5R0K3, A0A1Z5R2P5, A0A1Z5R5L3, A0A1Z5RH95, A0A1Z5S6K9, A0A1Z5S6L8, A0A1Z5S785, C5WWP0_SORBI, C5X037_SORBI, C5X0B4_SORBI, C5X4P0_SORBI, C5Y112_SORBI, C5Y918_SORBI, C5Y9J5_SORBI, C5YCA7_SORBI, C5YDV4_SORBI, C5YQF9_SORBI, C5YWB3_SORBI, C5Z362_SORBI, C5Z6N5_SORBI
Mixed, incl. SAGA-type complex, and Positive regulation of histone acetylation: A0A1B6PJT8, A0A1B6Q139, A0A1B6Q7W5, A0A1B6QFZ0, A0A1B6QJP8, A0A1W0VY79, A0A1W0W0N9, A0A1W0W599, A0A1Z5R0K3, A0A1Z5R2P5, A0A1Z5R5L3, A0A1Z5RH95, A0A1Z5S6K9, A0A1Z5S6L8, A0A1Z5S785, C5WWP0_SORBI, C5X0B4_SORBI, C5X4P0_SORBI, C5Y918_SORBI, C5YCA7_SORBI, C5YWB3_SORBI, C5Z6N5_SORBI
SAGA-type complex, and Positive regulation of histone acetylation: A0A1B6PJT8, A0A1B6Q7W5, A0A1B6QFZ0, A0A1B6QJP8, A0A1W0W0N9, A0A1W0W599, A0A1Z5R0K3, A0A1Z5R2P5, A0A1Z5R5L3, A0A1Z5S6K9, A0A1Z5S785, C5WWP0_SORBI, C5X0B4_SORBI, C5Y918_SORBI, C5YWB3_SORBI, C5Z6N5_SORBI
SAGA-type complex, and RNA polymerase I core factor complex: A0A1B6Q7W5, A0A1B6QFZ0, A0A1B6QJP8, A0A1W0W599, A0A1Z5R5L3, A0A1Z5S6K9, A0A1Z5S785, C5WWP0_SORBI, C5X0B4_SORBI, C5Y918_SORBI, C5YWB3_SORBI
SAGA complex, and Positive regulation of histone acetylation: A0A1B6QFZ0, A0A1W0W599, A0A1Z5S785, C5WWP0_SORBI, C5X0B4_SORBI
F-box-like/WD repeat-containing protein Ebi-like, and Histone deacetylase: A0A1B6Q139, A0A1W0VY79, A0A1Z5RH95, A0A1Z5S6L8, C5X4P0_SORBI, C5YCA7_SORBI
Transcriptional regulator of RNA polII, SAGA, subunit: C5X037_SORBI, C5Y112_SORBI, C5Y9J5_SORBI, C5YDV4_SORBI, C5YQF9_SORBI
SUN domain-containing protein 1-5, and Glycoside hydrolase, family 16, active site: A0A194YKH3, A0A1B6QGW1, A0A1W0VX24, C5XW88_SORBI, C5YFH4_SORBI
Beta-glucanase, and Major pollen allergen Lol pI: A0A1Z5R9E6, A0A1Z5RBJ1, C5X543_SORBI, C5YDI1_SORBI, C5YFH6_SORBI
Mixed, incl. Xyloglucan:xyloglucosyl transferase activity, and CSC1/OSCA1-like, 7TM region: A0A194YH99, A0A194YHD3, A0A1B6QGB6, A0A1B6QNB9, C5WMQ4_SORBI, C5WTH6_SORBI, C5WYL8_SORBI, C5XJ88_SORBI, C5Y033_SORBI, C5Y038_SORBI, C5YY97_SORBI, C5Z350_SORBI
Mixed, incl. Xyloglucan:xyloglucosyl transferase activity, and B-Box-type zinc finger: A0A194YH99, A0A1B6QGB6, A0A1B6QNB9, C5WMQ4_SORBI, C5WTH6_SORBI, C5WYL8_SORBI, C5XJ88_SORBI
Glycoside hydrolase, family 16, active site, and CSC1/OSCA1-like, 7TM region: A0A194YHD3, C5Y033_SORBI, C5Y038_SORBI, C5YY97_SORBI, C5Z350_SORBI
Mixed, incl. Surfactant metabolism, and SprT-like: A0A1B6P907, A0A1B6PFD5, A0A1B6QCE7, A0A1B6QE47, A0A1B6QFB4, A0A1B6QP46, A0A1Z5RIR2, A0A1Z5S8P1, C5WYS1_SORBI, C5XPQ6_SORBI
Surfactant metabolism, and E3 ubiquitin-protein ligase RFWD3: A0A1B6P907, A0A1B6QE47, A0A1B6QFB4, A0A1Z5S8P1, C5XPQ6_SORBI
Mixed, incl. Transcriptional Regulation by E2F6, and Protein kinase CK2 complex: A0A194YS45, A0A1B6P7X6, A0A1B6P9L3, A0A1B6PEV8, A0A1B6PMC1, A0A1B6PMW9, A0A1B6Q4N1, A0A1B6Q6D7, A0A1B6Q6M7, A0A1B6Q9E2, A0A1B6QEC8, A0A1B6QH46, A0A1B6QHH5, A0A1B6QHX1, A0A1B6QI43, A0A1B6QJ86, A0A1B6QQ73, A0A1W0W183, A0A1Z5R3A8, A0A1Z5R714, A0A1Z5RA02, A0A1Z5S6Q2, C5WRG0_SORBI, C5X044_SORBI, NAC16, C5X7B1_SORBI, C5XAP1_SORBI, C5XIS0_SORBI, C5XK58_SORBI, C5XME8_SORBI, C5XTE0_SORBI, C5XWP0_SORBI, C5XY73_SORBI, C5Y3G9_SORBI, C5YCH7_SORBI, C5YKQ4_SORBI, C5YLW5_SORBI, C5YSH7_SORBI, C5Z0A3_SORBI, C5Z0Z0_SORBI
Protein kinase CK2 complex, and Transcriptional Regulation by E2F6: A0A1B6P9L3, A0A1B6PMC1, A0A1B6PMW9, A0A1B6Q6D7, A0A1B6Q9E2, A0A1B6QEC8, A0A1B6QH46, A0A1B6QHH5, A0A1B6QHX1, A0A1B6QI43, A0A1B6QJ86, A0A1Z5R714, A0A1Z5S6Q2, C5WRG0_SORBI, C5X044_SORBI, NAC16, C5X7B1_SORBI, C5XK58_SORBI, C5XME8_SORBI, C5XTE0_SORBI, C5XWP0_SORBI, C5XY73_SORBI, C5YCH7_SORBI, C5YSH7_SORBI, C5Z0Z0_SORBI
Protein kinase CK2 complex, and PRC1 complex: A0A1B6P9L3, A0A1B6PMC1, A0A1B6PMW9, A0A1B6Q9E2, A0A1B6QEC8, A0A1B6QHH5, A0A1B6QHX1, A0A1B6QI43, A0A1Z5R714, A0A1Z5S6Q2, C5WRG0_SORBI, C5X044_SORBI, C5X7B1_SORBI, C5XME8_SORBI
PRC1 complex, and E3 ubiquitin protein ligase DRIP1-like: A0A1B6P9L3, A0A1B6PMW9, A0A1B6Q9E2, A0A1B6QHH5, A0A1B6QI43, A0A1Z5S6Q2
Protein kinase CK2 complex: A0A1B6PMC1, A0A1B6QEC8, C5WRG0_SORBI, C5X044_SORBI, C5X7B1_SORBI
28kDa heat- and acid-stable phosphoprotein, and TCP family transcription factor: A0A1B6QH46, C5XK58_SORBI, C5XWP0_SORBI, C5XY73_SORBI, C5YCH7_SORBI, C5YSH7_SORBI, C5Z0Z0_SORBI
SAD/SRA domain, and Negative regulation of DNA methylation: A0A1B6PEV8, A0A1B6Q4N1, A0A1W0W183, A0A1Z5R3A8, A0A1Z5RA02, C5XAP1_SORBI, C5XIS0_SORBI, C5Y3G9_SORBI, C5YKQ4_SORBI, C5YLW5_SORBI
Negative regulation of DNA methylation, and SAD/SRA domain: A0A1B6Q4N1, A0A1Z5RA02, C5XAP1_SORBI, C5Y3G9_SORBI, C5YKQ4_SORBI
Mixed, incl. G-protein beta WD-40 repeat, and Response to silver ion: A0A194YNK8, A0A194YQ85, A0A1B6P9Q1, A0A1B6PK25, A0A1B6PLN0, A0A1B6Q1F9, A0A1B6Q4P5, A0A1B6QBM3, A0A1B6QF28, A0A1B6QGQ1, A0A1B6QMW8, A0A1W0VYD7, A0A1W0VZV4, A0A1W0W7C6, A0A1Z5R6U4, A0A1Z5RH12, A0A1Z5S5X9, C5WP92_SORBI, C5WS04_SORBI, C5WT93_SORBI, C5X116_SORBI, C5X127_SORBI, C5X1B1_SORBI, C5X2Z9_SORBI, C5XGJ9_SORBI, C5XJI5_SORBI, C5XJM4_SORBI, C5XTE2_SORBI, C5XVA2_SORBI, C5XXY1_SORBI, C5XY88_SORBI, C5XY91_SORBI, C5XZ64_SORBI, C5XZT4_SORBI, C5Y0Z7_SORBI, C5Y589_SORBI, C5Y7R2_SORBI, C5YAJ5_SORBI, C5YCJ9_SORBI, C5YE29_SORBI, C5YGB5_SORBI, C5YH87_SORBI, C5YJA4_SORBI, C5YKT5_SORBI, C5YMI7_SORBI, C5YST4_SORBI, C5YTS6_SORBI, C5Z508_SORBI, C5Z5K3_SORBI, C5Z953_SORBI
Mixed, incl. WD repeat-containing protein WDR44/Dgr2, and Protein JINGUBANG-like: A0A194YNK8, A0A194YQ85, A0A1B6P9Q1, A0A1B6PK25, A0A1B6PLN0, A0A1B6Q1F9, A0A1B6Q4P5, A0A1B6QBM3, A0A1B6QF28, A0A1B6QGQ1, A0A1B6QMW8, A0A1W0VYD7, A0A1W0VZV4, A0A1W0W7C6, A0A1Z5R6U4, A0A1Z5RH12, A0A1Z5S5X9, C5WP92_SORBI, C5WS04_SORBI, C5WT93_SORBI, C5X116_SORBI, C5X127_SORBI, C5X1B1_SORBI, C5X2Z9_SORBI, C5XJI5_SORBI, C5XJM4_SORBI, C5XTE2_SORBI, C5XVA2_SORBI, C5XY88_SORBI, C5XZ64_SORBI, C5XZT4_SORBI, C5Y0Z7_SORBI, C5YAJ5_SORBI, C5YCJ9_SORBI, C5YE29_SORBI, C5YGB5_SORBI, C5YJA4_SORBI, C5YKT5_SORBI, C5YMI7_SORBI, C5YST4_SORBI, C5Z508_SORBI, C5Z953_SORBI
Mixed, incl. WD repeat-containing protein WDR44/Dgr2, and Response to silver ion: A0A194YQ85, A0A1B6P9Q1, A0A1B6PK25, A0A1B6Q1F9, A0A1B6Q4P5, A0A1B6QBM3, A0A1B6QF28, A0A1B6QGQ1, A0A1B6QMW8, A0A1W0VYD7, A0A1W0VZV4, A0A1W0W7C6, A0A1Z5R6U4, A0A1Z5RH12, A0A1Z5S5X9, C5WP92_SORBI, C5WS04_SORBI, C5WT93_SORBI, C5X116_SORBI, C5X127_SORBI, C5X1B1_SORBI, C5XJI5_SORBI, C5XJM4_SORBI, C5XVA2_SORBI, C5XY88_SORBI, C5XZ64_SORBI, C5XZT4_SORBI, C5Y0Z7_SORBI, C5YAJ5_SORBI, C5YCJ9_SORBI, C5YE29_SORBI, C5YGB5_SORBI, C5YJA4_SORBI, C5YKT5_SORBI, C5YST4_SORBI, C5Z508_SORBI, C5Z953_SORBI
Mixed, incl. WD repeat-containing protein WDR44/Dgr2, and Response to silver ion: A0A194YQ85, A0A1B6PK25, A0A1B6Q1F9, A0A1B6Q4P5, A0A1B6QBM3, A0A1B6QF28, A0A1B6QGQ1, A0A1B6QMW8, A0A1W0VYD7, A0A1W0W7C6, A0A1Z5R6U4, A0A1Z5RH12, A0A1Z5S5X9, C5X116_SORBI, C5X1B1_SORBI, C5XJM4_SORBI, C5XVA2_SORBI, C5XY88_SORBI, C5XZ64_SORBI, C5XZT4_SORBI, C5Y0Z7_SORBI, C5YAJ5_SORBI, C5YCJ9_SORBI, C5YE29_SORBI, C5YGB5_SORBI, C5YJA4_SORBI, C5YKT5_SORBI, C5YST4_SORBI, C5Z953_SORBI
Mixed, incl. WD repeat-containing protein WDR44/Dgr2, and Response to silver ion: A0A194YQ85, A0A1B6PK25, A0A1B6Q1F9, A0A1B6Q4P5, A0A1B6QBM3, A0A1B6QF28, A0A1B6QGQ1, A0A1B6QMW8, A0A1W0VYD7, A0A1W0W7C6, A0A1Z5R6U4, A0A1Z5RH12, A0A1Z5S5X9, C5X116_SORBI, C5X1B1_SORBI, C5XJM4_SORBI, C5XVA2_SORBI, C5XZ64_SORBI, C5Y0Z7_SORBI, C5YAJ5_SORBI, C5YE29_SORBI, C5YGB5_SORBI, C5YKT5_SORBI, C5YST4_SORBI
Mixed, incl. WD repeat-containing protein WDR44/Dgr2, and Response to silver ion: A0A194YQ85, A0A1B6PK25, A0A1B6Q1F9, A0A1B6Q4P5, A0A1B6QBM3, A0A1B6QGQ1, A0A1B6QMW8, A0A1W0VYD7, A0A1Z5RH12, A0A1Z5S5X9, C5X116_SORBI, C5X1B1_SORBI, C5XJM4_SORBI, C5XVA2_SORBI, C5XZ64_SORBI, C5Y0Z7_SORBI, C5YAJ5_SORBI, C5YE29_SORBI, C5YGB5_SORBI
Mixed, incl. Response to silver ion, and Protein JINGUBANG-like: A0A1B6PK25, A0A1B6Q1F9, A0A1B6QBM3, A0A1B6QGQ1, A0A1Z5S5X9, C5X116_SORBI, C5XJM4_SORBI, C5XVA2_SORBI, C5XZ64_SORBI, C5Y0Z7_SORBI, C5YE29_SORBI, C5YGB5_SORBI
Mixed, incl. Transcriptional corepressor LEUNIG-like, and WD repeat-containing protein 86-like: A0A1B6QBM3, A0A1B6QGQ1, C5XZ64_SORBI, C5Y0Z7_SORBI, C5YE29_SORBI
